[NiFe] hydrogenase maturation in Undibacterium pigrum

Class: Protein modification. Proteins placed by automatic annotation (unreviewed entries).

Member. Genes: DFR42_101584 (A0A318JBQ0)
  C-terminal L-cysteinyl-[HypE protein] + carbamoyl phosphate + ATP + H2O = C-terminal S-carboxamide-L-cysteinyl-[HypE protein] + AMP + phosphate + diphosphate + H(+) [RHEA:55636]
